1,4-dihydroxy-2-naphthoate biosynthesis in Paraplanobispora takensis

Class: Quinol/quinone metabolism. Proteins placed by automatic annotation (unreviewed entries).

Sub-pathway: 1,4-dihydroxy-2-naphthoate from chorismate
Step 2 of 7: 2-succinyl-5-enolpyruvyl-6-hydroxy-3-cyclohexene-1-carboxylic-acid synthase (EC 2.2.1.9). Genes: menD (Pta02_53990, A0A8J3T2U3)
  isochorismate + 2-oxoglutarate + H(+) = 5-enolpyruvoyl-6-hydroxy-2-succinyl-cyclohex-3-ene-1-carboxylate + CO2 [RHEA:25593]
Step 4 of 7: o-succinylbenzoate synthase (EC 4.2.1.113). Genes: menC_2 (Pta02_54000, A0A8J3SZM6)
  (1R,6R)-6-hydroxy-2-succinyl-cyclohexa-2,4-diene-1-carboxylate = 2-succinylbenzoate + H2O [RHEA:10196]
Step 6 of 7: 1,4-dihydroxy-2-naphthoyl-CoA synthase (EC 4.1.3.36). Genes: menB (Pta02_03240, A0A8J3WQQ0)
  2-succinylbenzoyl-CoA + H(+) = 1,4-dihydroxy-2-naphthoyl-CoA + H2O [RHEA:26562]

Not placed at a step:
Other members. Genes: menC_3 (Pta02_59120, A0A8J3TAL6)
